MapMan bin: Phytohormone action > brassinosteroid > perception and signal transduction > receptor complex
Species: Manihot esculenta
Database: MapMan bin assignment (MapMan store resource 540)
Identifier: 11.3.2.1
Parent bin: Phytohormone action > brassinosteroid > perception and signal transduction
Child terms with annotated genes: Phytohormone action > brassinosteroid > perception and signal transduction > receptor complex > receptor protein kinase (BRI/BRL) (6); Phytohormone action > brassinosteroid > perception and signal transduction > receptor complex > co-receptor protein kinase (BAK/SERK) (4); Phytohormone action > brassinosteroid > perception and signal transduction > receptor complex > receptor kinase inhibitor (BKI) (2); Phytohormone action > brassinosteroid > perception and signal transduction > receptor complex > signalling protein kinase (BSK) (10)

Phytohormone action > brassinosteroid > perception and signal transduction > receptor complex > receptor protein kinase (BRI/BRL) (6):
- LOC110604595 (serine/threonine-protein kinase BRI1-like 2)
- LOC110616117 (receptor-like protein kinase BRI1-like 3)
- LOC110624278 (receptor-like protein kinase BRI1-like 3)
- LOC110627321 (systemin receptor SR160)
- LOC110630072 (protein BRASSINOSTEROID INSENSITIVE 1)
- manes.15g139300

Phytohormone action > brassinosteroid > perception and signal transduction > receptor complex > co-receptor protein kinase (BAK/SERK) (4):
- LOC110612579 (BRASSINOSTEROID INSENSITIVE 1-associated receptor kinase 1)
- LOC110606818 (somatic embryogenesis receptor kinase 2)
- LOC110628076 (somatic embryogenesis receptor kinase 2)
- LOC110609725 (somatic embryogenesis receptor kinase 1)

Phytohormone action > brassinosteroid > perception and signal transduction > receptor complex > receptor kinase inhibitor (BKI) (2):
LOC110606476, LOC110614463

Phytohormone action > brassinosteroid > perception and signal transduction > receptor complex > signalling protein kinase (BSK) (10):
LOC110606580, LOC110609307, LOC110609329, LOC110615594, LOC110615635, LOC110615696, LOC110617899, LOC110623420, LOC110626542, LOC110627598
